L-threonine biosynthesis in Actinobacillus lignieresii

Class: Amino-acid biosynthesis. Proteins placed by automatic annotation (unreviewed entries).

Sub-pathway: L-threonine from L-aspartate
Step 1 of 5: aspartate kinase (EC 2.7.2.4). Genes: lysC (NCTC4191_00661, A0A380TUT1)
  L-aspartate + ATP = 4-phospho-L-aspartate + ADP [RHEA:23776]
Step 1 of 5: aspartate kinase (EC 2.7.2.4); homoserine dehydrogenase (EC 1.1.1.3). Genes: thrA (NCTC4191_01124, A0A380TYG6)
  L-aspartate + ATP = 4-phospho-L-aspartate + ADP [RHEA:23776]
  L-homoserine + NAD(+) = L-aspartate 4-semialdehyde + NADH + H(+) [RHEA:15757]
  L-homoserine + NADP(+) = L-aspartate 4-semialdehyde + NADPH + H(+) [RHEA:15761]
Step 2 of 5: aspartate-semialdehyde dehydrogenase (EC 1.2.1.11). Genes: asd (NCTC4191_00018, A0A380TNP6)
  L-aspartate 4-semialdehyde + phosphate + NADP(+) = 4-phospho-L-aspartate + NADPH + H(+) [RHEA:24284]
Step 4 of 5: homoserine kinase (EC 2.7.1.39). Genes: thrB (NCTC4191_01125, A0A380TZC9)
  L-homoserine + ATP = O-phospho-L-homoserine + ADP + H(+) [RHEA:13985]
Step 5 of 5: threonine synthase (EC 4.2.3.1). Genes: thrC_2 (NCTC4191_01651, A0A380U0Z5)
  O-phospho-L-homoserine + H2O = L-threonine + phosphate [RHEA:10840]
